Pathway: Biosynthesis of various plant secondary metabolites - Thioalkalivibrio sulfidiphilus
KEGG pathway tgr00999
Organism: Thioalkalivibrio sulfidiphilus (Prokaryotes > Bacteria > other Gammaproteobacteria > Thioalkalivibrio)
The steps and any description are KEGG's general ones. This genome's genes are matched to them by orthology.
Class: Metabolism > Biosynthesis of other secondary metabolites

## Reactions
  L-Methionine => S-Adenosyl-L-methionine. Orthophosphate + Diphosphate + S-Adenosyl-L-methionine <=> ATP + L-Methionine + H2O (R00177, EC 2.5.1.6). Catalysed by S-adenosylmethionine synthetase: Tgr7_1179, Tgr7_2894.
  3-Dehydroshikimate => 3,5-Dehydroshikimate. 3-Dehydroshikimate + NADP+ <=> 3,5-Dehydroshikimate + NADPH + H+ (R12885, EC 1.1.1.25). Catalysed by shikimate dehydrogenase: Tgr7_0119.
